GMP biosynthesis in Pseudolactococcus laudensis

Class: Purine metabolism. Proteins placed by automatic annotation (unreviewed entries).

Sub-pathway: GMP from XMP (L-Gln route)
Step 1 of 1: GMP synthase (glutamine-hydrolyzing) (EC 6.3.5.2). Genes: guaA (HZR21_10795, A0A7V8SKN1)
  XMP + L-glutamine + ATP + H2O = GMP + L-glutamate + AMP + diphosphate + 2 H(+) [RHEA:11680]
